293424.17 (emmamglass/bacterialvaginosis_interactions): Propanoate metabolism
Organism: uncultured Gardnerella sp.
3 reactions and 3 genes.
The model file names no subsystems; reactions are grouped by the subsystem or pathway that their identifiers have in BiGG, VMH, KEGG or MetaCyc, so a group may be only a fragment of its pathway.
Gene identifiers with a prefix, such as gva:HMPREF0424_0623, appear to be sequence matches in KEGG and can belong to other species.

- Propionate + ATP <=> Propionyl phosphate + ADP in the cytosol. ATP:propanoate phosphotransferase (EC 2.7.2.1, 2.7.2.15), encoded by gva:HMPREF0424_0623.
- Phosphate + Propionyl-CoA <=> CoA + Propionyl phosphate in the cytosol. PTAALT-RXN (EC 2.3.1.-, 2.3.1.222, 2.3.1.8), encoded by gva:HMPREF0424_0624.
- CoA + 2-Oxobutyrate <=> Propionyl-CoA + Formate in the cytosol. 2-Oxobutanoate formate lyase (EC 2.3.1.-, 2.3.1.54), encoded by gvg:HMPREF0421_20633.

Genes: gva:HMPREF0424_0623, gvg:HMPREF0421_20633, gva:HMPREF0424_0624